Chlorophyll biosynthesis in Nicotiana sylvestris

Class: Porphyrin-containing compound metabolism. Proteins placed by automatic annotation (unreviewed entries).

Member: protochlorophyllide reductase (EC 1.3.1.33). Genes: LOC104224690 (A0A1U7WK94), LOC104240442 (A0A1U7XVF8), LOC104243880 (A0A1U7YF67)
  chlorophyllide a + NADP(+) = protochlorophyllide a + NADPH + H(+) [RHEA:11132]
Member: magnesium chelatase (EC 6.6.1.1). Genes: LOC104248042 (A0A1U7YTJ9), LOC104250023 (A0A1U7Z0E0)
  protoporphyrin IX + Mg(2+) + ATP + H2O = Mg-protoporphyrin IX + ADP + phosphate + 3 H(+) [RHEA:13961]
Member: glutamate-1-semialdehyde 2,1-aminomutase (EC 5.4.3.8). Genes: LOC104237424 (A0A1U7XTS3)
  (S)-4-amino-5-oxopentanoate = 5-aminolevulinate [RHEA:14265]
Member: magnesium-protoporphyrin IX monomethyl ester (oxidative) cyclase (EC 1.14.13.81). Genes: LOC104227011 (A0A1U7WJK0)
  Mg-protoporphyrin IX 13-monomethyl ester + 3 NADPH + 3 O2 + 2 H(+) = 3,8-divinyl protochlorophyllide a + 3 NADP(+) + 5 H2O [RHEA:33235]
Member: 3,8-divinyl protochlorophyllide a 8-vinyl-reductase (NADPH) (EC 1.3.1.75). Genes: LOC104215321 (A0A1U7VEP6)
  protochlorophyllide a + NADP(+) = 3,8-divinyl protochlorophyllide a + NADPH + H(+) [RHEA:48884]
Other members. Genes: LOC104238542 (A0A1U7XWB5)
